cokagem C.okamuranus carotenoid curated: alginate biosynthesis II (bacterial)
Organism: Cladosiphon okamuranus
3 reactions and 24 genes.

reaction | equation | compartment | EC | gene rule | PMID
GDP-MANNOSE-6-DEHYDROGENASE-RXN: GDP-mannose 6-dehydrogenase | GDP-α-D-mannose + 2 NAD+ + H2O → 3 H+ + GDP-α-D-mannuronate + 2 NADH | cytosol | - | (g8983.t1) or (g11745.t1) or (g11735.t1) | -
ALGINATE-SYNTHASE-RXN: GDP-D-mannuronate:alginate D-mannuronyltransferase | GDP-α-D-mannuronate → GDP + H+ + mannuronan | cytosol | - | - | -
RXN-9839: mannuronan C-5 epimerase | mannuronan → alginate | cytosol | - | (g4546.t1) or (g7586.t1) or (g14781.t1) or (g5090.t1) or (g14573.t1) or (g12376.t1) or (g4592.t1) or (g4544.t1) or (g12728.t1) or (g4547.t1) or (g16461.t2) or (g16461.t1) or (g12730.t1) or (g12372.t1) or (g17298.t1) or (g12641.t1) or (g13137.t1) or (g13137.t2) or (g14782.t1) or (g7585.t1) or (g7557.t1) | -

Genes: g8983.t1, g11745.t1, g11735.t1, g4546.t1, g7586.t1, g14781.t1, g5090.t1, g14573.t1, g12376.t1, g4592.t1, g4544.t1, g12728.t1, g4547.t1, g16461.t2, g16461.t1, g12730.t1, g12372.t1, g17298.t1, g12641.t1, g13137.t1, g13137.t2, g14782.t1, g7585.t1, g7557.t1